heme a biosynthesis

Organism: Shewanella oneidensis MR-1
Source: SONE211586Cyc 22.5 (computationally predicted pathway/genome database)

Identifier: PWY-7856
Pathway class: Heme Biosynthesis
Evidence: computational

Reactions in order:
1. ferroheme b + (2E,6E)-farnesyl diphosphate + H2O => ferroheme o + diphosphate (EC 2.5.1.br; HEMEOSYN-RXN)
   enzyme: protoheme IX farnesyltransferase (heme O synthase) CtaB, encoded by ctaB (SO_4614); located in inner membrane
2. ferroheme o + oxygen + a reduced two electron carrier => ferroheme i + H2O + an oxidized electron carrier (RXN-18428)
   enzyme: heme A synthase CtaA, encoded by ctaA (SO_4613); located in inner membrane
3. ferroheme i + oxygen + a reduced two electron carrier => hydroxyferroheme i + H2O + an oxidized electron carrier (RXN-18430)
   enzyme: heme A synthase CtaA, encoded by ctaA (SO_4613); located in inner membrane
4. hydroxyferroheme i => ferroheme a + H2O (RXN-18431; spontaneous)
   part of the overall reaction ferroheme o + 2 oxygen + 2 reduced two electron carrier => ferroheme a + 3 H2O + 2 oxidized electron carrier
   enzyme: heme A synthase CtaA, encoded by ctaA (SO_4613); located in inner membrane

Genes (2): ctaB, ctaA
